Vesicle trafficking > multi-pathway trafficking regulation > target membrane fusion > SNARE membrane fusion complexes > Qb-type SNARE components > NPSN-group component
Manihot esculenta, MapMan bin assignment (MapMan store resource 540)

Identifier: 22.5.3.1.2.4
Parent bin: Vesicle trafficking > multi-pathway trafficking regulation > target membrane fusion > SNARE membrane fusion complexes > Qb-type SNARE components

Genes assigned to this bin (2):
- manes.17g024100
- LOC110611080 (novel plant SNARE 13)
